XMP biosynthesis via salvage pathway in Desulfomarina profundi

Class: Purine metabolism. Proteins placed by automatic annotation (unreviewed entries).

Other members. Genes: gpt (DGMP_30680, A0A8D5JQF7)
